Organism: Shewanella woodyi ATCC 51908. Proteins placed by automatic annotation (unreviewed entries).

Sub-pathway: formate from pyruvate
Step 1 of 1: formate C-acetyltransferase (EC 2.3.1.54). Genes: Swoo_2883 (B1KJX1)
  formate + acetyl-CoA = pyruvate + CoA [RHEA:11844]

Pathway: pyruvate fermentation (fermentation) in Shewanella woodyi ATCC 51908.
